Organism: Mus musculus
Source: Rat Genome Database disease ontology annotations
Evidence codes: ISO sequence orthology

Genes annotated directly (3):
- Kcnq1 (potassium voltage-gated channel, subfamily Q, member 1): ISO PMID:16368876
- Tff1 (trefoil factor 1): ISO PMID:11903739
- Tlr9 (toll-like receptor 9): ISO PMID:20038537

Disease: Achlorhydria
A lack of HYDROCHLORIC ACID in GASTRIC JUICE despite stimulation of gastric secretion.
Identifier: DOID:9001295
Synonyms: Achylia Gastrica; Hypochlorhydria
Parent terms: is a stomach disease; is a Acid-Base Imbalance
